Folate transport and metabolism - Neisseria musculi
KEGG pathway nmus04981
Organism: Neisseria musculi (Prokaryotes > Bacteria > Betaproteobacteria > Neisseria)
The steps and any description are KEGG's general ones. This genome's genes are matched to them by orthology.
Class: Organismal Systems > Digestive system

## Genes
H7A79_2145: 5-formyltetrahydrofolate cyclo-ligase [K01934; EC 6.3.3.2]
H7A79_2049: dihydrofolate reductase family protein [K00287; EC 1.5.1.3]
H7A79_0107: serine hydroxymethyltransferase family protein [K00600; EC 2.1.2.1]
thyA (H7A79_0607): thymidylate synthase [K00560; EC 2.1.1.45]
